Organism: Halorubrum lacusprofundi ATCC 49239, genome GCF_000022205.1 (Euryarchaeota); 18 of 33 orthologous groups of one pathway present.

- RplA, Ribosomal protein L1 (COG0081): HLAC_RS12585 (WP_015911220.1, 212 aa)
- RplB, Ribosomal protein L2 (COG0090): HLAC_RS12150 (WP_015911133.1, 240 aa)
- RplC, Ribosomal protein L3 (COG0087): HLAC_RS12165 (WP_015911136.1, 338 aa)
- RplD, Ribosomal protein L4 (COG0088): HLAC_RS12160 (WP_015911135.1, 248 aa)
- RplE, Ribosomal protein L5 (COG0094): HLAC_RS12100 (WP_015911125.1, 174 aa)
- RplF, Ribosomal protein L6P/L9E (COG0097): HLAC_RS12085 (WP_004047214.1, 177 aa)
- RplJ, Ribosomal protein L10 (COG0244): HLAC_RS12580 (WP_015911219.1, 345 aa)
- RplK, Ribosomal protein L11 (COG0080): HLAC_RS09860 (WP_015910686.1, 158 aa)
- RplM, Ribosomal protein L13 (COG0102): HLAC_RS09050 (WP_015910535.1, 149 aa)
- RplN, Ribosomal protein L14 (COG0093): HLAC_RS12115 (WP_008007894.1, 132 aa)
- RplO, Ribosomal protein L15 (COG0200): HLAC_RS12055 (WP_015911121.1, 165 aa)
- RplP, Ribosomal protein L16/L10AE (COG0197): HLAC_RS00295 (WP_012659307.1, 176 aa)
- RplR, Ribosomal protein L18 (COG0256): HLAC_RS12070 (WP_004047211.1, 185 aa)
- RplV, Ribosomal protein L22 (COG0091): HLAC_RS12140 (WP_015911131.1, 154 aa)
- RplW, Ribosomal protein L23 (COG0089): HLAC_RS12155 (WP_015911134.1, 84 aa)
- RplX, Ribosomal protein L24 (COG0198): HLAC_RS12110 (WP_015911127.1, 118 aa)
- RpmC, Ribosomal protein L29 (COG0255): HLAC_RS12130 (WP_015911129.1, 69 aa)
- RpmD, Ribosomal protein L30/L7E (COG1841): HLAC_RS12060 (WP_015911122.1, 154 aa)
Not found in this genome: RplI (COG0359), RplL (COG0222), RplQ (COG0203), RplS (COG0335), RplT (COG0292), RplU (COG0261), RplY (COG1825), RpmA (COG0211), RpmB (COG0227), RpmE (COG0254), RpmF (COG0333), RpmG (COG0267), RpmH (COG0230), RpmI (COG0291), RpmJ (COG0257)

Pathway or system: Ribosome 50S subunit.
